EMBL GEMs Halomonas taeanensis BH539: Transport, extracellular
Organism: Halomonas taeanensis BH539
32 reactions and 26 genes.
The model file names no subsystems; reactions are grouped by the subsystem or pathway that their identifiers have in BiGG, VMH, KEGG or MetaCyc, so a group may be only a fragment of its pathway.

1. Acetoacetate transport via proton symport (ACACt2)
   Acetoacetate [extracellular space] + H+ [extracellular space] ⇌ Acetoacetate [cytosol] + H+ [cytosol]
   Genes: WP_092528423.1

2. Acetaldehyde reversible transport (ACALDt)
   Acetaldehyde [extracellular space] ⇌ Acetaldehyde [cytosol]
   Genes: none (spontaneous)

3. L alanine reversible transport via proton symport (ALAt2r)
   L-Alanine [extracellular space] + H+ [extracellular space] ⇌ L-Alanine [cytosol] + H+ [cytosol]
   Genes: WP_092523773.1 or WP_092524112.1 or WP_092527997.1

4. Alanine-Sodium symporter (ALAt4)
   L-Alanine [extracellular space] + Sodium [extracellular space] → L-Alanine [cytosol] + Sodium [cytosol]
   Genes: WP_092524112.1

5. Butyrate transport via proton symport, reversible (BUTt2r)
   Butyrate (n-C4:0) [extracellular space] + H+ [extracellular space] ⇌ Butyrate (n-C4:0) [cytosol] + H+ [cytosol]
   Genes: WP_092528423.1

6. Benzoate transport (diffusion) (BZt)
   Benzoate [extracellular space] ⇌ Benzoate [cytosol]
   Genes: none (spontaneous)

7. Choline transport via proton symport (CHLt2)
   Choline [extracellular space] + H+ [extracellular space] ⇌ Choline [cytosol] + H+ [cytosol]
   Genes: WP_092521936.1

8. Citrate transport via sodium symport (CITt4_1)
   Citrate [extracellular space] + Sodium [extracellular space] → Citrate [cytosol] + Sodium [cytosol]
   Genes: WP_092523073.1

9. CO2 transporter via diffusion (CO2t)
   CO2 [extracellular space] ⇌ CO2 [cytosol]
   Genes: none (spontaneous)

10. Deoxyadenosine transport in via proton symport (DADNt2)
   Deoxyadenosine [extracellular space] + H+ [extracellular space] → Deoxyadenosine [cytosol] + H+ [cytosol]
   Genes: WP_092526910.1

11. Deoxycytidine transport in via proton symport (DCYTt2)
   Deoxycytidine [extracellular space] + H+ [extracellular space] → Deoxycytidine [cytosol] + H+ [cytosol]
   Genes: WP_092526910.1

12. D lactate transport via proton symport (D_LACt2)
   H+ [extracellular space] + D-Lactate [extracellular space] ⇌ H+ [cytosol] + D-Lactate [cytosol]
   Genes: WP_092526673.1

13. Deoxyuridine transport in via proton symport (DURIt2)
   Deoxyuridine [extracellular space] + H+ [extracellular space] → Deoxyuridine [cytosol] + H+ [cytosol]
   Genes: WP_092526910.1

14. Formate transport via diffusion (FORt)
   Formate [extracellular space] ⇌ Formate [cytosol]
   Genes: WP_092521875.1

15. Glycine reversible transport via proton symport (GLYt2r)
   Glycine [extracellular space] + H+ [extracellular space] ⇌ Glycine [cytosol] + H+ [cytosol]
   Genes: WP_092523773.1 or WP_092524112.1

16. H2O transport via diffusion (H2Ot)
   H2O [extracellular space] ⇌ H2O [cytosol]
   Genes: none (spontaneous)

17. H2St
   Hydrogen sulfide [extracellular space] ⇌ Hydrogen sulfide [cytosol]
   Genes: none (spontaneous)

18. Potassium reversible transport  via proton symport (Kt2r)
   H+ [extracellular space] + Potassium [extracellular space] → H+ [cytosol] + Potassium [cytosol]
   Genes: WP_092521940.1 or WP_092522835.1 or WP_092525851.1

19. Sodium proton antiporter  HNA is 11 (NAt3_1)
   Sodium [cytosol] + H+ [extracellular space] → H+ [cytosol] + Sodium [extracellular space]
   Genes: WP_092523353.1 or WP_092523357.1 or WP_092523361.1 or WP_092523784.1 or WP_092525188.1

20. Sodium proton antiporter (H:NA is 1.5) (NAt3_15)
   2 Sodium [cytosol] + 3 H+ [extracellular space] → 3 H+ [cytosol] + 2 Sodium [extracellular space]
   Genes: WP_092528961.1

21. Ammonia reversible transport (NH4t)
   Ammonium [extracellular space] ⇌ Ammonium [cytosol]
   Genes: WP_092526626.1 (can also be spontaneous)

22. O2 transport  diffusion (O2t)
   O2 [extracellular space] ⇌ O2 [cytosol]
   Genes: none (spontaneous)

23. Phosphate reversible transport via symport (PIt2r)
   H+ [extracellular space] + Phosphate [extracellular space] ⇌ H+ [cytosol] + Phosphate [cytosol]
   Genes: WP_092523111.1

24. Pantothenate sodium symporter (PNTOt4)
   Sodium [extracellular space] + (R)-Pantothenate [extracellular space] ⇌ Sodium [cytosol] + (R)-Pantothenate [cytosol]
   Genes: WP_092527620.1

25. L proline reversible transport via proton symport (PROt2r)
   H+ [extracellular space] + L-Proline [extracellular space] ⇌ H+ [cytosol] + L-Proline [cytosol]
   Genes: WP_092522456.1

26. Na+/Proline-L symporter (PROt4)
   Sodium [extracellular space] + L-Proline [extracellular space] → Sodium [cytosol] + L-Proline [cytosol]
   Genes: WP_092522456.1

27. L-serine via sodium symport (SERt4)
   Sodium [extracellular space] + L-Serine [extracellular space] → Sodium [cytosol] + L-Serine [cytosol]
   Genes: WP_092527838.1

28. SO4t4 2 (SO4t4_2)
   2 Sodium [extracellular space] + Sulfate [extracellular space] → 2 Sodium [cytosol] + Sulfate [cytosol]
   Genes: WP_092524884.1

29. Spermidine transport out via proton antiport (SPMDt3)
   Spermidine [cytosol] + H+ [extracellular space] → H+ [cytosol] + Spermidine [extracellular space]
   Genes: WP_092525140.1

30. L-threonine  via sodium symport (THRt4)
   Sodium [extracellular space] + L-Threonine [extracellular space] → Sodium [cytosol] + L-Threonine [cytosol]
   Genes: WP_092527838.1

31. Uracil transport via facilated diffusion (URAt)
   Uracil [extracellular space] ⇌ Uracil [cytosol]
   Genes: WP_092527451.1

32. Uridine transport in via proton symport (URIt2)
   H+ [extracellular space] + Uridine [extracellular space] → H+ [cytosol] + Uridine [cytosol]
   Genes: WP_092526910.1

Genes: WP_092528423.1, WP_092523773.1, WP_092524112.1, WP_092527997.1, WP_092521936.1, WP_092523073.1, WP_092526910.1, WP_092526673.1, WP_092521875.1, WP_092521940.1, WP_092522835.1, WP_092525851.1, WP_092523353.1, WP_092523357.1, WP_092523361.1, WP_092523784.1, WP_092525188.1, WP_092528961.1, WP_092526626.1, WP_092523111.1, WP_092527620.1, WP_092522456.1, WP_092527838.1, WP_092524884.1, WP_092525140.1, WP_092527451.1